Gluconeogenesis in Mycolicibacter sinensis JDM601

Genome GCF_000214155.1 (Actinomycetota); 3 of 6 orthologous groups present.

- PpsA, Phosphoenolpyruvate synthase/pyruvate phosphate dikinase (COG0574; EC 2.7.9.1;EC 2.7.9.2): JDM601_RS18625 (WP_202945076.1, 866 aa), JDM601_RS18695 (WP_013830666.1, 875 aa), JDM601_RS18775 (WP_013830683.1, 534 aa), JDM601_RS18850 (WP_013830696.1, 870 aa), JDM601_RS19020 (WP_013830730.1, 866 aa), JDM601_RS19060 (WP_041320284.1, 536 aa), JDM601_RS19130 (WP_041318930.1, 891 aa)
  pyruvate + phosphate + ATP = phosphoenolpyruvate + AMP + diphosphate + H(+); pyruvate + ATP + H2O = phosphoenolpyruvate + AMP + phosphate + 2 H(+)
- PckG, Phosphoenolpyruvate carboxykinase, GTP-dependent (COG1274; EC 4.1.1.32): JDM601_RS00865 (WP_013827118.1, 606 aa)
  oxaloacetate + GTP = phosphoenolpyruvate + GDP + CO2
- SuhB, Archaeal fructose-1,6-bisphosphatase (COG0483; EC 3.1.3.11): JDM601_RS01145 (WP_041316748.1, 289 aa), JDM601_RS10800 (WP_013829074.1, 271 aa), JDM601_RS14315 (WP_013829777.1, 270 aa)
  beta-D-fructose 1,6-bisphosphate + H2O = beta-D-fructose 6-phosphate + phosphate
Not found in this genome: PckA (COG1866), Fbp (COG0158), FbpC (COG3855)
